CTP biosynthesis via de novo pathway in Oxynema acuminatum PCC 6304

Class: Pyrimidine metabolism. Proteins placed by automatic annotation (unreviewed entries).

Sub-pathway: UDP from UMP (UMPK route)
Step 1 of 1: UMP kinase (EC 2.7.4.22). Genes: pyrH (Oscil6304_4340, K9TN96)
  UMP + ATP = UDP + ADP [RHEA:24400]

Sub-pathway: CTP from UDP
Step 2 of 2: CTP synthase (glutamine hydrolyzing) (EC 6.3.4.2). Genes: pyrG (Oscil6304_3830, K9TLI4)
  UTP + L-glutamine + ATP + H2O = CTP + L-glutamate + ADP + phosphate + 2 H(+) [RHEA:26426]
  UTP + NH4(+) + ATP = CTP + ADP + phosphate + 2 H(+) [RHEA:16597]
  L-glutamine + H2O = L-glutamate + NH4(+) [RHEA:15889]
